Coenzyme metabolism > phylloquinone biosynthesis
Eragrostis curvula, MapMan bin assignment (PLAZA 5.0)

Identifier: 7.14
Parent bin: Coenzyme metabolism
Child terms with annotated genes: Coenzyme metabolism > phylloquinone biosynthesis > salvage phytyl-diphosphate biosynthesis (2); Coenzyme metabolism > phylloquinone biosynthesis > isochorismate synthase (ICS) (1); Coenzyme metabolism > phylloquinone biosynthesis > multifunctional phylloquinone biosynthesis protein (PHYLLO) (1); Coenzyme metabolism > phylloquinone biosynthesis > 2-succinylbenzoate:CoA ligase (MenE) (1); Coenzyme metabolism > phylloquinone biosynthesis > 1,4-dihydroxy-2-naphthoyl-CoA synthase (MenB/DHNS) (2); Coenzyme metabolism > phylloquinone biosynthesis > 1,4-dihydroxy-2-naphthoyl-CoA thioesterase (MenH/DHNAT) (4); Coenzyme metabolism > phylloquinone biosynthesis > 1,4-dihydroxy-2-naphtoate-phytyltransferase (MenA/ABC4) (1); Coenzyme metabolism > phylloquinone biosynthesis > 2-phytyl-1,4-naphthoquinone methyltransferase (MenG) (1)

Coenzyme metabolism > phylloquinone biosynthesis > salvage phytyl-diphosphate biosynthesis (2):
EJB05_17124, EJB05_52965

Coenzyme metabolism > phylloquinone biosynthesis > isochorismate synthase (ICS) (1):
EJB05_42755

Coenzyme metabolism > phylloquinone biosynthesis > multifunctional phylloquinone biosynthesis protein (PHYLLO) (1):
EJB05_21094

Coenzyme metabolism > phylloquinone biosynthesis > 2-succinylbenzoate:CoA ligase (MenE) (1):
EJB05_09969

Coenzyme metabolism > phylloquinone biosynthesis > 1,4-dihydroxy-2-naphthoyl-CoA synthase (MenB/DHNS) (2):
EJB05_17540, EJB05_17560

Coenzyme metabolism > phylloquinone biosynthesis > 1,4-dihydroxy-2-naphthoyl-CoA thioesterase (MenH/DHNAT) (4):
EJB05_00043, EJB05_05120, EJB05_34013, EJB05_34020

Coenzyme metabolism > phylloquinone biosynthesis > 1,4-dihydroxy-2-naphtoate-phytyltransferase (MenA/ABC4) (1):
EJB05_07741

Coenzyme metabolism > phylloquinone biosynthesis > 2-phytyl-1,4-naphthoquinone methyltransferase (MenG) (1):
EJB05_38825
